Organism: Mustela putorius furo. Proteins placed by automatic annotation (unreviewed entries).

Sub-pathway: L-alanine and anthranilate from L-kynurenine
Step 1 of 1: kynureninase (EC 3.7.1.3). Genes: KYNU (M3XX55)
  L-kynurenine + H2O = anthranilate + L-alanine + H(+) [RHEA:16813]
  3-hydroxy-L-kynurenine + H2O = 3-hydroxyanthranilate + L-alanine + H(+) [RHEA:25143]

Sub-pathway: kynurenate from L-kynurenine
Step 1 of 2: kynurenine--oxoglutarate transaminase (EC 2.6.1.7); cysteine-S-conjugate beta-lyase (EC 4.4.1.13); kynurenine--glyoxylate transaminase (EC 2.6.1.63). Genes: M1EEH2, KYAT3 (M3Y0A3)
  L-kynurenine + 2-oxoglutarate = kynurenate + L-glutamate + H2O [RHEA:65560]
  an S-substituted L-cysteine + H2O = a thiol + pyruvate + NH4(+) [RHEA:18121]
  L-kynurenine + glyoxylate = kynurenate + glycine + H2O [RHEA:65896]
  3-hydroxy-L-kynurenine + glyoxylate = xanthurenate + glycine + H2O [RHEA:65900]

Pathway: L-kynurenine degradation (amino-acid degradation) in Mustela putorius furo.
